Selenocysteinyl-tRNA(Sec) biosynthesis in Candidatus Phytoplasma solani

Class: Aminoacyl-tRNA biosynthesis. Proteins placed by automatic annotation (unreviewed entries).

Sub-pathway: L-seryl-tRNA(Sec) from L-serine and tRNA(Sec)
Step 1 of 1: serine--tRNA ligase (EC 6.1.1.11). Genes: serS (PSSA1_v1c2960, A0A421NXW9)
  tRNA(Sec) + L-serine + ATP = L-seryl-tRNA(Sec) + AMP + diphosphate + H(+) [RHEA:42580]
  tRNA(Ser) + L-serine + ATP = L-seryl-tRNA(Ser) + AMP + diphosphate + H(+) [RHEA:12292]
